A KEGG organism pathway
Organism: Shewanella avicenniae (Prokaryotes > Bacteria > other Gammaproteobacteria > Shewanella)
Derived from the reference map by orthology, which does not show that the pathway is active here.
Only part of this genome's gene assignments is listed here.

[Genes]
* folA (JYB87_14230): dihydrofolate reductase [K00287; EC 1.5.1.3]
* metH (JYB87_03880): methionine synthase [K00548; EC 2.1.1.13]
* thyA (JYB87_05540): thymidylate synthase [K00560; EC 2.1.1.45]
* JYB87_13820: serine hydroxymethyltransferase [K00600; EC 2.1.2.1]

Name of this pathway: Folate transport and metabolism - Shewanella avicenniae
KEGG pathway savi04981
Class: Organismal Systems > Digestive system
